Folate biosynthesis in Pseudomonas anguilliseptica DSM 12111
Subsystem of EMBL GEMs Pseudomonas anguilliseptica DSM 12111, a genome-scale metabolic model of Pseudomonas anguilliseptica DSM 12111. It holds 3 reactions and 2 genes.
The model file names no subsystems; reactions are grouped by the subsystem or pathway that their identifiers have in BiGG, VMH, KEGG or MetaCyc, so a group may be only a fragment of its pathway.

reaction | equation | compartment | EC | gene rule | PMID
DHNPA_1: Dihydroneopterin aldolase | Dihydroneopterin → Glycolaldehyde + 2 Amino 4 hydroxy 6 hydroxymethyl 7 8 dihydropteridine | cytosol | - | - | -
DHPS: Dihydropteroate synthase | 4-Aminobenzoate + 2 Amino 4 hydroxy 6 hydroxymethyl 7 8 dihydropteridine → Dihydropteroate + H2O | cytosol | - | WP_090375833.1 | -
PABB | Chorismate + Ammonium → 4-amino-4-deoxychorismate + H2O | cytosol | 2.6.1.85 | WP_090386820.1 | -